# RNA processing > pre-mRNA splicing > U2-type-intron-specific major spliceosome > U5 small nuclear ribonucleoprotein particle (snRNP)

Organism: Prasinoderma coloniale
Source: MapMan bin assignment (PLAZA 5.0)

RNA processing > pre-mRNA splicing > U2-type-intron-specific major spliceosome > U5 small nuclear ribonucleoprotein particle (snRNP) > protein factor (U5-15kDa/YLS8) (1):
PRCOL_00003262

RNA processing > pre-mRNA splicing > U2-type-intron-specific major spliceosome > U5 small nuclear ribonucleoprotein particle (snRNP) > protein factor (SNU114/U5-116kDa) (1):
PRCOL_00003930

RNA processing > pre-mRNA splicing > U2-type-intron-specific major spliceosome > U5 small nuclear ribonucleoprotein particle (snRNP) > protein factor (snRNP40/U5-40kDa) (1):
PRCOL_00003404

RNA processing > pre-mRNA splicing > U2-type-intron-specific major spliceosome > U5 small nuclear ribonucleoprotein particle (snRNP) > protein factor (PRPF8/SUS2) (1):
- PRCOL_00001855

RNA processing > pre-mRNA splicing > U2-type-intron-specific major spliceosome > U5 small nuclear ribonucleoprotein particle (snRNP) > protein factor (PRPF6/PRP1/STA1) (1):
PRCOL_00002302

Identifier: 16.2.1.4
Parent bin: RNA processing > pre-mRNA splicing > U2-type-intron-specific major spliceosome
Child terms with annotated genes: RNA processing > pre-mRNA splicing > U2-type-intron-specific major spliceosome > U5 small nuclear ribonucleoprotein particle (snRNP) > protein factor (U5-15kDa/YLS8) (1); RNA processing > pre-mRNA splicing > U2-type-intron-specific major spliceosome > U5 small nuclear ribonucleoprotein particle (snRNP) > protein factor (SNU114/U5-116kDa) (1); RNA processing > pre-mRNA splicing > U2-type-intron-specific major spliceosome > U5 small nuclear ribonucleoprotein particle (snRNP) > protein factor (snRNP40/U5-40kDa) (1); RNA processing > pre-mRNA splicing > U2-type-intron-specific major spliceosome > U5 small nuclear ribonucleoprotein particle (snRNP) > protein factor (PRPF8/SUS2) (1); RNA processing > pre-mRNA splicing > U2-type-intron-specific major spliceosome > U5 small nuclear ribonucleoprotein particle (snRNP) > protein factor (PRPF6/PRP1/STA1) (1)
